One subsystem of EMBL GEMs Desulfatirhabdium butyrativorans DSM 18734, a genome-scale metabolic model of Desulfatirhabdium butyrativorans DSM 18734: 5 reactions and 3 genes.
The model file names no subsystems; reactions are grouped by the subsystem or pathway that their identifiers have in BiGG, VMH, KEGG or MetaCyc, so a group may be only a fragment of its pathway.

reaction | equation | compartment | EC | gene rule | PMID
4 hydroxyphenylacetate 3 monooxygenase nadh | H+ + Nicotinamide adenine dinucleotide - reduced + O2 + 4-Hydroxyphenylacetate => H2O + Nicotinamide adenine dinucleotide + 3-4-Dihydroxyphenylacetate | cytosol | 1.14.14.9 | WP_028326037.1 or WP_028326038.1 | -
3 4 dihydroxyphenylacetate 2 3 dioxygenase | O2 + 3-4-Dihydroxyphenylacetate => H+ + 2-Hydroxy-5-carboxymethylmuconate-Semialdehyde | cytosol | 1.13.11.15 | - | -
4 carboxy 2 hydroxymuconate 6 semialdehyde dehydrogenase | H2O + Nicotinamide adenine dinucleotide + 2-Hydroxy-5-carboxymethylmuconate-Semialdehyde => 2 H+ + Nicotinamide adenine dinucleotide - reduced + 5-Carboxymethyl-2-hydroxymuconate | cytosol | 1.2.1.60 | - | -
5 carboxymethyl 2 hydroxymuconate delta isomerase | 5-Carboxymethyl-2-hydroxymuconate => 5-Carboxy-2-oxohept-3-enedioate | cytosol | 5.3.3.10 | - | -
5 carboxy 2 oxohept 3 enedioate decarboxylation | H+ + 5-Carboxy-2-oxohept-3-enedioate => CO2 + 2-Hydroxyhepta-2-4-dienedioate | cytosol | - | WP_028325516.1 | -

Genes: WP_028326037.1, WP_028326038.1, WP_028325516.1

Subsystem: 4 hydroxyphenylacetate catabolism